Chromatin organisation > DNA methylation > ROS1-mediated DNA demethylation > ROS1-recruitment complex > transposon-derived factor HDP2
Coffea canephora, MapMan bin assignment (PLAZA 5.0)

Identifier: 12.5.3.2.5
Parent bin: Chromatin organisation > DNA methylation > ROS1-mediated DNA demethylation > ROS1-recruitment complex

Genes assigned to this bin (1):
- Cc10_g14290
